MapMan bin: RNA processing > pre-mRNA splicing > U12-type-intron-specific minor spliceosome > U11/U12 small nuclear ribonucleoprotein particle (snRNP) > protein factor (U11/U12-25K)
Species: Miscanthus sinensis
Database: MapMan bin assignment (PLAZA 5.0)
Identifier: 16.2.4.2.2
Parent bin: RNA processing > pre-mRNA splicing > U12-type-intron-specific minor spliceosome > U11/U12 small nuclear ribonucleoprotein particle (snRNP)

Genes assigned to this bin (2):
- Misin11G260100
- Misin12G262700
